Biosynthesis of protectins

Organism: Mus musculus
Source: Reactome R-MMU-9018681; GO: long-chain fatty acid biosynthetic process (GO:0042759)

Inferred computationally, by protein orthology, from the curated human pathway; names of forms and residue numbers follow that pathway's proteins.

Evidence (PubMed): 25359497, 25139562, 26545300, 24262603, 28694914

Part of: Biosynthesis of DHA-derived SPMs

Steps, following the curated links (steps without a link are placed after those that make their inputs):

Step 1. LTA4H:Zn2+ hydrolyses 16S,17S-epoxy-DHA to (N)PD1
Equation: 16S,17S-epoxy-DHA + H2O -> (N)PD1
Compartment: cytosol
Catalyst: LTA4H:Zn2+, epoxide hydrolase activity (EC 3.3.2.10)
Where:
  16S,17S-epoxy-DHA = (16S,17S)-epoxy-(4Z,7Z,10Z,12E,14E,19Z)-docosahexaenoate
  (N)PD1 = protectin D1(1-)
  LTA4H:Zn2+ = complex of Zn2+, LTA4H
Evidence (PubMed): 2995393, 12590139, 16424216
Follows, from another pathway: ALOX15 dehydrogenates 17(S)-Hp-DHA to 16S,17S-epoxy-DHA (in Biosynthesis of DHA-derived SPMs)
Followed by: step 2

Step 2. CYP1, CYP2 hydroxylate (N)PD1 to 22-OH-(N)PD1
Equation: H+ + NADPH + O2 + (N)PD1 -> 22-OH-(N)PD1 + H2O + NADP+
Compartment: cytosol
Catalyst: CYP1A1, CYP1A2 [endoplasmic reticulum membrane], monooxygenase activity
Where:
  22-OH-(N)PD1 = 22-hydroxyprotectin D1(1-)
  CYP1A1, CYP1A2 = any of CYP1A1, CYP1A2
Evidence (PubMed): 23956430, 25247845, 26545300, 28694914

Step 3. ALOX15 dehydrogenates 17(R)-Hp-DHA to 17R(16)-epoxy-DHA
Equation: 17(R)-Hp-DHA + NADP+ -> NADPH + 17R(16)-epoxy-DHA
Compartment: cytosol
Catalyst: ALOX15, arachidonate 15-lipoxygenase activity (EC 1.13.11.33)
Where:
  17(R)-Hp-DHA = (4Z,7Z,10Z,13Z,15E,17R,19Z)-17-hydroperoxydocosahexaenoic acid
  17R(16)-epoxy-DHA = 17R,(16)-epoxy-(4Z,7Z,10Z,13Z,19Z)-docosahexa-4,7,10,13,15,19-enoate
Evidence (PubMed): 21867913
Follows, from another pathway: Ac-PTGS2 dimer oxidises DHA to 17(R)-Hp-DHA (in Biosynthesis of DHA-derived SPMs)
Followed by: step 4

Step 4. LTA4H:Zn2+ hydrolyses 17R(16)-epoxy-DHA to AT-(N)PD1
Equation: H2O + 17R(16)-epoxy-DHA -> AT-(N)PD1
Compartment: cytosol
Catalyst: LTA4H:Zn2+, epoxide hydrolase activity (EC 3.3.2.10)
Where:
  AT-(N)PD1 = aspirin-triggered protectin D1(1-)
Evidence (PubMed): 2995393, 21867913

Step 5. ALOX15 oxidises 17(S)-Hp-DHA to PDX
Equation: O2 + 17(S)-Hp-DHA -> PDX
Compartment: cytosol
Catalyst: ALOX15, arachidonate 15-lipoxygenase activity (EC 1.13.11.33)
Where:
  17(S)-Hp-DHA = (4Z,7Z,10Z,13Z,15E,17S,19Z)-17-hydroperoxydocosahexaenoate
  PDX = (4Z,7Z,10S,11E,13Z,15E,17S,19Z)-10,17-dihydroxydocosahexaenoic acid
Evidence (PubMed): 19818771, 12590139, 16424216
Follows, from another pathway: ALOX15 oxidises DHA to 17(S)-Hp-DHA (in Biosynthesis of DHA-derived SPMs)

Participating genes (4): Alox15, Cyp1a1, Cyp1a2, Lta4h